Organism: Gossypium hirsutum
Source: MapMan bin assignment (PLAZA 5.0)

Subgroup 1 (2):
Gohir.D13G002600, Gohir.A13G002700

Subgroup 2 (12):
Gohir.D07G174600, Gohir.A07G168400, Gohir.D12G022200, Gohir.D11G159350, Gohir.A10G159200, Gohir.D07G174700, Gohir.A07G187800, Gohir.A09G035000, Gohir.D10G084250, Gohir.A12G021700, Gohir.D07G194600, Gohir.D09G035900

Subgroup 3 (21):
Gohir.A11G046900, Gohir.D11G050200, Gohir.A11G046600, Gohir.D11G050300, Gohir.D10G050450, Gohir.A11G046933, Gohir.A11G046700, Gohir.D11G050100, Gohir.A11G192800, Gohir.A11G046800, Gohir.A10G049800, Gohir.D05G264000, Gohir.A11G046966, Gohir.A03G077412, Gohir.A09G076040, Gohir.A05G261800, Gohir.D11G050000, Gohir.D11G050400, Gohir.D11G050250, Gohir.D11G199500, Gohir.D02G091200

Subgroup 4 (4):
Gohir.A01G001000, Gohir.D01G000700, Gohir.D08G010200, Gohir.A08G000149

MapMan bin: Lipid metabolism > lipid degradation > triacylglycerol lipase activities > diacyl-/triacylglycerol lipase activities
Identifier: 5.7.1.2
Parent bin: Lipid metabolism > lipid degradation > triacylglycerol lipase activities
Child terms with annotated genes: Lipid metabolism > lipid degradation > triacylglycerol lipase activities > diacyl-/triacylglycerol lipase activities > lipase (Patatin/SDP) (2); Lipid metabolism > lipid degradation > triacylglycerol lipase activities > diacyl-/triacylglycerol lipase activities > lipase (LIP) (12); Lipid metabolism > lipid degradation > triacylglycerol lipase activities > diacyl-/triacylglycerol lipase activities > lipase (OBL) (21); Lipid metabolism > lipid degradation > triacylglycerol lipase activities > diacyl-/triacylglycerol lipase activities > lipase (ATGL) (4)
